Mycolicibacterium sp. 46.1-1 (Dengtongchu/Genome-metabolic-model): Methylglyoxal Metabolism
Organism: Mycolicibacterium sp.
7 reactions and 18 genes.
The model file names no subsystems; reactions are grouped by the subsystem or pathway that their identifiers have in BiGG, VMH, KEGG or MetaCyc, so a group may be only a fragment of its pathway.

1. Aminoacetone:oxygen oxidoreductase(deaminating)(flavin-containing), EC 1.4.3.21, 1.4.3.4, 1.4.3.6
   Aminoacetone + H2O + O2 → Hydrogen peroxide + Methylglyoxal + Ammonium  (cytosol)
   Genes: NODE_8_length_212006_cov_52_050300_72

2. Aldose reductase (methylglyoxal), EC 1.1.1.-
   H+ + Methylglyoxal + Nicotinamide adenine dinucleotide phosphate - reduced → Acetol cytosol + Nicotinamide adenine dinucleotide phosphate  (cytosol)
   Genes: NODE_13_length_147636_cov_53_108725_129 or NODE_15_length_137859_cov_49_333319_83 or NODE_19_length_117338_cov_49_633373_56 or NODE_1_length_707657_cov_58_370032_171 or NODE_2_length_509190_cov_56_511901_245 or NODE_2_length_509190_cov_56_511901_60 or NODE_3_length_455574_cov_64_963465_375 or NODE_51_length_18830_cov_55_362127_11 or NODE_5_length_384116_cov_53_306929_107 or NODE_5_length_384116_cov_53_306929_148 or NODE_8_length_212006_cov_52_050300_172

3. Glyoxalase III, EC 4.2.1.130
   H2O + Methylglyoxal → H+ + D-Lactate  (cytosol)
   Genes: NODE_50_length_19191_cov_46_471506_5

4. Lactoylglutathione lyase, EC 4.4.1.5
   Reduced glutathione + Methylglyoxal → (R)-S-Lactoylglutathione  (cytosol)
   Genes: NODE_29_length_58942_cov_44_936339_47

5. Hydroxyacylglutathione hydrolase, EC 3.1.2.6
   H2O + (R)-S-Lactoylglutathione → Reduced glutathione + H+ + D-Lactate  (cytosol)
   Genes: NODE_17_length_120780_cov_63_441577_43 or NODE_2_length_509190_cov_56_511901_22 or NODE_5_length_384116_cov_53_306929_121

6. Lacaldehyde reductase (R-propane-1,2-diol forming), EC 1.1.1.77
   H+ + D-Lactaldehyde + Nicotinamide adenine dinucleotide - reduced ⇌ (R)-Propane-1,2-diol + Nicotinamide adenine dinucleotide  (cytosol)
   Genes: NODE_6_length_326957_cov_53_616482_205

7. Methylglyoxal synthase, EC 4.2.3.3
   Dihydroxyacetone phosphate → Methylglyoxal + Phosphate  (cytosol)
   Genes: none (spontaneous)

Genes: NODE_8_length_212006_cov_52_050300_72, NODE_13_length_147636_cov_53_108725_129, NODE_15_length_137859_cov_49_333319_83, NODE_19_length_117338_cov_49_633373_56, NODE_1_length_707657_cov_58_370032_171, NODE_2_length_509190_cov_56_511901_245, NODE_2_length_509190_cov_56_511901_60, NODE_3_length_455574_cov_64_963465_375, NODE_51_length_18830_cov_55_362127_11, NODE_5_length_384116_cov_53_306929_107, NODE_5_length_384116_cov_53_306929_148, NODE_8_length_212006_cov_52_050300_172, NODE_17_length_120780_cov_63_441577_43, NODE_2_length_509190_cov_56_511901_22, NODE_5_length_384116_cov_53_306929_121, NODE_50_length_19191_cov_46_471506_5, NODE_6_length_326957_cov_53_616482_205, NODE_29_length_58942_cov_44_936339_47